A KEGG organism pathway
Organism: Ficedula albicollis (collared flycatcher) (Eukaryotes > Animals > Birds > Passeriformes)
Projected from a reference pathway through KEGG orthologs, so not all of it need apply to this organism.

Reaction sequence 1 (genes listed for only part of it):
1. Keratan sulfate => (Gal)2 (GlcNAc)2 (S)3. Reaction R07805. No gene is listed for this step.
2. (Gal)2 (GlcNAc)2 (S)3 => (Gal)2 (GlcNAc)2 (S)2. G01945 + H2O <=> G01977 + Sulfate (R07806, EC 3.1.6.4). Catalysed by N-acetylgalactosamine-6-sulfatase: GALNS (101811724).
3. (Gal)2 (GlcNAc)2 (S)2 => (Gal)1 (GlcNAc)2 (S)2. G01977 + H2O <=> G13073 + D-Galactose (R07807, EC 3.2.1.23). Catalysed by beta-galactosidase: GLB1 (101818101).
4. (Gal)1 (GlcNAc)2 (S)2 => (Gal)1 (GlcNAc)2 (S)1. G13073 + H2O <=> G13074 + Sulfate (R07808, EC 3.1.6.14). Catalysed by N-acetylglucosamine-6-sulfatase: GNS (101808967).
5. (Gal)1 (GlcNAc)2 (S)1 => (Gal)1 (GlcNAc)1 (S)1. G13074 + H2O <=> G01391 + N-Acetyl-D-glucosamine (R07809, EC 3.2.1.52). Catalysed by hexosaminidase: HEXA (101815144), HEXB (101815628).
Alternative to steps 4-5: (Gal)1 (GlcNAc)2 (S)2 => (Gal)1 (GlcNAc)1 (S)1. G13073 + H2O <=> G01391 + N-Acetyl-D-glucosamine 6-sulfate (R07810, EC 3.2.1.52). Catalysed by hexosaminidase: HEXA, HEXB.

Reaction sequence 2:
1. (GalNAc)2 (GlcA)1 (S)2 => (GalNAc)2 (GlcA)1 (S)1. G12336 + H2O <=> G13043 + Sulfate (R07823, EC 3.1.6.12). Catalysed by arylsulfatase B: ARSB (101813661).
2. (GalNAc)2 (GlcA)1 (S)1 => DWA-2. G13043 + H2O <=> DWA-2 + N-Acetylgalactosamine (R07824, EC 3.2.1.35). Catalysed by hyaluronoglucosaminidase: HYAL3 (101807037), HYAL4 (101808121), 101808315, SPAM1 (101816626), HYAL2 (101820358), HYAL1 (101820552).

Reaction sequence 3 (genes listed for only part of it):
1. Heparan sulfate <=> (GlcA)2 (GlcN)1 (GlcNAc)1 (LIdoA)1 (S)4. Heparan sulfate + H2O <=> Heparan sulfate + G13034 (R07811, EC 3.2.1.166, 3.2.1.-). Catalysed by heparanase: HPSE (101809526); heparanase 2: HPSE2 (101819889).
2. (GlcA)2 (GlcN)1 (GlcNAc)1 (LIdoA)1 (S)4 => (GlcA)2 (GlcN)1 (GlcNAc)1 (LIdoA)1 (S)3. G13034 + H2O <=> G13035 + Sulfate (R07812, EC 3.1.6.13). Catalysed by iduronate 2-sulfatase: IDS (101817405).
3. (GlcA)2 (GlcN)1 (GlcNAc)1 (LIdoA)1 (S)3 => (GlcA)2 (GlcN)1 (GlcNAc)1 (S)3. Reaction R07813. No gene is listed for this step.
4. (GlcA)2 (GlcN)1 (GlcNAc)1 (S)3 => (GlcA)2 (GlcN)1 (GlcNAc)1 (S)2. G13036 + H2O <=> G13037 + Sulfate (R07814, EC 3.10.1.1). Catalysed by N-sulfoglucosamine sulfohydrolase: SGSH (101812983).
5. (GlcA)2 (GlcN)1 (GlcNAc)1 (S)2 => (GlcA)2 (GlcNAc)2 (S)2. Acetyl-CoA + G13037 <=> CoA + G13038 (R07815, EC 2.3.1.78). Catalysed by heparan-alpha-glucosaminide N-acetyltransferase: HGSNAT (101811325).
6. (GlcA)2 (GlcNAc)2 (S)2 => (GlcA)2 (GlcNAc)1 (S)2. G13038 + H2O <=> G13039 + N-Acetyl-D-glucosamine (R07816, EC 3.2.1.50). Catalysed by alpha-N-acetylglucosaminidase: NAGLU (101819780).
7. (GlcA)2 (GlcNAc)1 (S)2 => (GlcA)2 (GlcNAc)1 (S)1. Reaction R07817. No gene is listed for this step.
8. (GlcA)2 (GlcNAc)1 (S)1 => (GlcA)1 (GlcNAc)1 (S)1. G13040 + H2O <=> G09660 + D-Glucuronate (R07818, EC 3.2.1.31). Catalysed by beta-glucuronidase: GUSB (101810074).
9. (GlcA)1 (GlcNAc)1 (S)1 => (GlcA)1 (GlcNAc)1. G09660 + H2O <=> G02632 + Sulfate (R07819, EC 3.1.6.14). Catalysed by N-acetylglucosamine-6-sulfatase: GNS.

Further reactions:
(GalNAc)2 (GlcA)1 (LIdoA)1 (S)3 => (GalNAc)2 (GlcA)1 (LIdoA)1 (S)2. G13041 + H2O <=> G13042 + Sulfate (R07821, EC 3.1.6.13). Catalysed by iduronate 2-sulfatase: IDS.
(GalNAc)2 (GlcA)1 (S)2 => DWA-2. G12336 + H2O <=> DWA-2 + N-Acetylgalactosamine 4-sulfate (R07825, EC 3.2.1.35). Catalysed by hyaluronoglucosaminidase: HYAL3, HYAL4, 101808315, SPAM1, HYAL2, HYAL1.
Hyaluronic acid => (GlcA)2 (GlcNAc)2. Hyaluronic acid + H2O <=> Hyaluronic acid + G00526 (R10905, EC 3.2.1.35). Catalysed by hyaluronoglucosaminidase: HYAL3, HYAL4, 101808315, SPAM1, HYAL2, HYAL1.
(GlcA)2 (GlcNAc)2 => (GlcA)1 (GlcNAc)2. G00526 + H2O <=> G00711 + D-Glucuronate (R10830, EC 3.2.1.31). Catalysed by beta-glucuronidase: GUSB.

This pathway is Glycosaminoglycan degradation - Ficedula albicollis (collared flycatcher).
KEGG pathway fab00531
Class: Metabolism > Glycan biosynthesis and metabolism

Modules complete in this genome:
Chondroitin sulfate degradation (M00077)
Keratan sulfate degradation (M00079)
